EMBL GEMs Nocardia arizonensis W9405: Transport, Inner Membrane
Organism: Nocardia arizonensis W9405
98 reactions and 42 genes.
The model file names no subsystems; reactions are grouped by the subsystem or pathway that their identifiers have in BiGG, VMH, KEGG or MetaCyc, so a group may be only a fragment of its pathway.

1. 1,2 diacylglycerol transport via flipping (periplasm to cytoplasm, n-C16:0) (12DGR160tipp)
   1,2-Diacyl-sn-glycerol (dihexadecanoyl, n-C16:0) [periplasm] => 1,2-Diacyl-sn-glycerol (dihexadecanoyl, n-C16:0) [cytosol]

2. 1,2 diacylglycerol transport via flipping (periplasm to cytoplasm, n-C18:0) (12DGR180tipp)
   1,2-Diacyl-sn-glycerol (dioctadecanoyl, n-C18:0) [periplasm] => 1,2-Diacyl-sn-glycerol (dioctadecanoyl, n-C18:0) [cytosol]

3. 2-Acyl-sn-glycero-3-phosphatidate (n-C14:1) transporter via facilitated diffusion (periplasm) (2AGPA141tipp)
   2-tetradec-7-enoyl-sn-glycerol 3-phosphate [periplasm] => 2-tetradec-7-enoyl-sn-glycerol 3-phosphate [cytosol]

4. 2-Acyl-sn-glycero-3-phosphoethanolamine (n-C12:0) transporter via facilitated diffusion (periplasm) (2AGPE120tipp)
   2-Acyl-sn-glycero-3-phosphoethanolamine (n-C12:0) [periplasm] => 2-Acyl-sn-glycero-3-phosphoethanolamine (n-C12:0) [cytosol]

5. 2-Acyl-sn-glycero-3-phosphoethanolamine (n-C14:0) transporter via facilitated diffusion (periplasm) (2AGPE140tipp)
   2-Acyl-sn-glycero-3-phosphoethanolamine (n-C14:0) [periplasm] => 2-Acyl-sn-glycero-3-phosphoethanolamine (n-C14:0) [cytosol]

6. 2-Acyl-sn-glycero-3-phosphoethanolamine (n-C14:1) transporter via facilitated diffusion (periplasm) (2AGPE141tipp)
   2-Acyl-sn-glycero-3-phosphoethanolamine (n-C14:1) [periplasm] => 2-Acyl-sn-glycero-3-phosphoethanolamine (n-C14:1) [cytosol]

7. 2-Acyl-sn-glycero-3-phosphoethanolamine (n-C16:0) transporter via facilitated diffusion (periplasm) (2AGPE160tipp)
   2-Acyl-sn-glycero-3-phosphoethanolamine (n-C16:0) [periplasm] => 2-Acyl-sn-glycero-3-phosphoethanolamine (n-C16:0) [cytosol]

8. 2-Acyl-sn-glycero-3-phosphoethanolamine (n-C16:1) transporter via facilitated diffusion (periplasm) (2AGPE161tipp)
   2-Acyl-sn-glycero-3-phosphoethanolamine (n-C16:1) [periplasm] => 2-Acyl-sn-glycero-3-phosphoethanolamine (n-C16:1) [cytosol]

9. 2-Acyl-sn-glycero-3-phosphoethanolamine (n-C18:0) transporter via facilitated diffusion (periplasm) (2AGPE180tipp)
   2-Acyl-sn-glycero-3-phosphoethanolamine (n-C18:0) [periplasm] => 2-Acyl-sn-glycero-3-phosphoethanolamine (n-C18:0) [cytosol]

10. 2-Acyl-sn-glycero-3-phosphoethanolamine (n-C18:1) transporter via facilitated diffusion (periplasm) (2AGPE181tipp)
   2-Acyl-sn-glycero-3-phosphoethanolamine (n-C18:1) [periplasm] => 2-Acyl-sn-glycero-3-phosphoethanolamine (n-C18:1) [cytosol]

11. 2-Acyl-sn-glycero-3-phosphoglycerol (n-C12:0) transporter via facilitated diffusion (periplasm) (2AGPG120tipp)
   2-Acyl-sn-glycero-3-phosphoglycerol (n-C12:0) [periplasm] => 2-Acyl-sn-glycero-3-phosphoglycerol (n-C12:0) [cytosol]

12. 2-Acyl-sn-glycero-3-phosphoglycerol (n-C14:0) transporter via facilitated diffusion (periplasm) (2AGPG140tipp)
   2-Acyl-sn-glycero-3-phosphoglycerol (n-C14:0) [periplasm] => 2-Acyl-sn-glycero-3-phosphoglycerol (n-C14:0) [cytosol]

13. 2-Acyl-sn-glycero-3-phosphoglycerol (n-C14:1) transporter via facilitated diffusion (periplasm) (2AGPG141tipp)
   2-Acyl-sn-glycero-3-phosphoglycerol (n-C14:1) [periplasm] => 2-Acyl-sn-glycero-3-phosphoglycerol (n-C14:1) [cytosol]

14. 2-Acyl-sn-glycero-3-phosphoglycerol (n-C16:0) transporter via facilitated diffusion (periplasm) (2AGPG160tipp)
   2-Acyl-sn-glycero-3-phosphoglycerol (n-C16:0) [periplasm] => 2-Acyl-sn-glycero-3-phosphoglycerol (n-C16:0) [cytosol]

15. 2-Acyl-sn-glycero-3-phosphoglycerol (n-C16:1) transporter via facilitated diffusion (periplasm) (2AGPG161tipp)
   2-Acyl-sn-glycero-3-phosphoglycerol (n-C16:1) [periplasm] => 2-Acyl-sn-glycero-3-phosphoglycerol (n-C16:1) [cytosol]

16. 2-Acyl-sn-glycero-3-phosphoglycerol (n-C18:0) transporter via facilitated diffusion (periplasm) (2AGPG180tipp)
   2-Acyl-sn-glycero-3-phosphoglycerol (n-C18:0) [periplasm] => 2-Acyl-sn-glycero-3-phosphoglycerol (n-C18:0) [cytosol]

17. 2-Acyl-sn-glycero-3-phosphoglycerol (n-C18:1) transporter via facilitated diffusion (periplasm) (2AGPG181tipp)
   2-Acyl-sn-glycero-3-phosphoglycerol (n-C18:1) [periplasm] => 2-Acyl-sn-glycero-3-phosphoglycerol (n-C18:1) [cytosol]

18. 2DHGLCNkt tpp (2DHGLCNkt_tpp)
   H+ [periplasm] + 2-Dehydro-D-gluconate [periplasm] => H+ [cytosol] + 2-Dehydro-D-gluconate [cytosol]

19. 3,4DHBZ1t LPAREN pp RPAREN (3_4DHBZ1t_pp)
   H+ [periplasm] + 3,4-Dihydroxybenzoate [periplasm] <=> H+ [cytosol] + 3,4-Dihydroxybenzoate [cytosol]
   Genes: WP_054815695.1

20. 4 hydroxyphenylacetate transport in via proton symport periplasm (4HOXPACt2pp)
   H+ [periplasm] + 4-Hydroxyphenylacetate [periplasm] => H+ [cytosol] + 4-Hydroxyphenylacetate [cytosol]
   Genes: WP_054813128.1 or WP_054814239.1

21. L-arabinose transport via proton antiport (periplasm) (ARBt3ipp)
   L-Arabinose [cytosol] + H+ [periplasm] => H+ [cytosol] + L-Arabinose [periplasm]
   Genes: WP_054812306.1 or WP_054814825.1

22. L-arginine transport via ABC system (periplasm) (ARGabcpp), EC 3.6.3.21
   ATP [cytosol] + H2O [cytosol] + L-Arginine [periplasm] => ADP [cytosol] + L-Arginine [cytosol] + H+ [cytosol] + Phosphate [cytosol]
   Genes: WP_054812806.1 and WP_054812807.1

23. Arsenite transporter via sodium antiport (periplasm) (ASO3t4pp)
   Arsenite [cytosol] + Sodium [periplasm] => Sodium [cytosol] + Arsenite [periplasm]
   Genes: WP_054811694.1

24. Arsenite efflux via ATP hydrolysis (periplasm) (ASO3t8pp), EC 3.6.3.16
   Arsenite [cytosol] + ATP [cytosol] + H2O [cytosol] => ADP [cytosol] + H+ [cytosol] + Phosphate [cytosol] + Arsenite [periplasm]
   Genes: WP_054811478.1

25. Butanesulfonate transport via ABC system (periplasm) (BUTSO3abcpp)
   ATP [cytosol] + H2O [cytosol] + Butanesulfonate [periplasm] => ADP [cytosol] + Butanesulfonate [cytosol] + H+ [cytosol] + Phosphate [cytosol]
   Genes: WP_054811365.1 and WP_054811366.1 and WP_082393093.1

26. Calcium transport via ABC system (periplasm) (CA2abcpp), EC 3.6.3.8
   ATP [cytosol] + H2O [cytosol] + Calcium [periplasm] => ADP [cytosol] + Calcium [cytosol] + H+ [cytosol] + Phosphate [cytosol]
   Genes: WP_054812133.1

27. Choline transport via ABC system (periplasm) (CHLabcpp)
   ATP [cytosol] + H2O [cytosol] + Choline [periplasm] => ADP [cytosol] + Choline [cytosol] + H+ [cytosol] + Phosphate [cytosol]
   Genes: WP_054813135.1 and WP_054813136.1 and WP_082393001.1

28. L-carnitine transport via ABC system (periplasm) (CRNabcpp)
   ATP [cytosol] + H2O [cytosol] + L-Carnitine [periplasm] => ADP [cytosol] + L-Carnitine [cytosol] + H+ [cytosol] + Phosphate [cytosol]
   Genes: WP_054813135.1 and WP_054813136.1 and WP_082393001.1

29. L-carnitine outward transport (H+ antiport) (CRNt2rpp)
   L-Carnitine [periplasm] + H+ [periplasm] <=> L-Carnitine [cytosol] + H+ [cytosol]
   Genes: WP_082393224.1

30. D-carnitine outward transport (H+ antiport) (CRNDt2rpp)
   D-Carnitine [periplasm] + H+ [periplasm] <=> D-Carnitine [cytosol] + H+ [cytosol]
   Genes: WP_082393224.1

31. Crotonobetaine transport via ABC system (periplasm) (CTBTabcpp)
   ATP [cytosol] + H2O [cytosol] + Crotonobetaine [periplasm] => ADP [cytosol] + Crotonobetaine [cytosol] + H+ [cytosol] + Phosphate [cytosol]

32. Cronobetaine outward transport (H+ antiport) (CTBTt2rpp)
   Crotonobetaine [periplasm] + H+ [periplasm] <=> Crotonobetaine [cytosol] + H+ [cytosol]
   Genes: WP_082393224.1

33. Cytidine transport in via proton symport (periplasm) (CYTDt2pp)
   Cytidine [periplasm] + H+ [periplasm] <=> Cytidine [cytosol] + H+ [cytosol]

34. D-lactate transport via proton symport (periplasm) (D_LACt2pp)
   H+ [periplasm] + D-Lactate [periplasm] <=> H+ [cytosol] + D-Lactate [cytosol]
   Genes: WP_054814211.1

35. Ethanesulfonate transport via ABC system (periplasm) (ETHSO3abcpp)
   ATP [cytosol] + H2O [cytosol] + Ethanesulfonate [periplasm] => ADP [cytosol] + Ethanesulfonate [cytosol] + H+ [cytosol] + Phosphate [cytosol]
   Genes: WP_054811365.1 and WP_054811366.1 and WP_082393093.1

36. Iron (II) transport via ABC system (GTP) (periplasm) (FE2Gabcpp)
   GTP [cytosol] + H2O [cytosol] + Fe2+ [periplasm] => Fe2+ [cytosol] + GDP [cytosol] + H+ [cytosol] + Phosphate [cytosol]
   Genes: WP_054813459.1

37. Iron (III) transport via ABC system (GTP) (periplasm) (FE3Gabcpp)
   GTP [cytosol] + H2O [cytosol] + Fe3+ [periplasm] => Fe3+ [cytosol] + GDP [cytosol] + H+ [cytosol] + Phosphate [cytosol]
   Genes: WP_054813459.1

38. Enterochelin transport2 via ABC system periplasm (FEENTER2tpp)
   ATP [cytosol] + Enterochelin [cytosol] + H2O [cytosol] => ADP [cytosol] + H+ [cytosol] + Phosphate [cytosol] + Enterochelin [periplasm]
   Genes: WP_082392813.1

39. Enterochelin transport (secretion) (FEENTERtpp)
   Enterochelin [cytosol] + H+ [periplasm] => H+ [cytosol] + Enterochelin [periplasm]
   Genes: WP_054811511.1 or WP_082393101.1

40. Formamide transport (FOAMtrpp)
   Formamide [cytosol] <=> Formamide [periplasm]

41. D-galactose transport in via proton symport (periplasm) (GALt2pp)
   D-Galactose [periplasm] + H+ [periplasm] => D-Galactose [cytosol] + H+ [cytosol]
   Genes: WP_054811520.1 or WP_054814707.1

42. D-glucose transport in via proton symport (periplasm) (GLCt2pp)
   D-Glucose [periplasm] + H+ [periplasm] => D-Glucose [cytosol] + H+ [cytosol]
   Genes: WP_054811520.1 or WP_054814707.1

43. D-glucuronate transport via proton symport, reversible (periplasm) (GLCURt2rpp)
   D-Glucuronate [periplasm] + H+ [periplasm] <=> D-Glucuronate [cytosol] + H+ [cytosol]
   Genes: WP_082392966.1

44. Glycine betaine transport via ABC system (periplasm) (GLYBabcpp)
   ATP [cytosol] + H2O [cytosol] + Glycine betaine [periplasm] => ADP [cytosol] + Glycine betaine [cytosol] + H+ [cytosol] + Phosphate [cytosol]
   Genes: WP_054813135.1 and WP_054813136.1 and WP_082393001.1

45. Glycine betaine transport via proton symport (periplasm) (GLYBt2pp)
   Glycine betaine [periplasm] + H+ [periplasm] => Glycine betaine [cytosol] + H+ [cytosol]
   Genes: WP_082393224.1

46. Glycolate transport via proton symport, reversible (periplasm) (GLYCLTt2rpp)
   Glycolate [periplasm] + H+ [periplasm] <=> Glycolate [cytosol] + H+ [cytosol]
   Genes: WP_054814211.1

47. Glycerol transport via channel (periplasm) (GLYCtpp)
   Glycerol [cytosol] <=> Glycerol [periplasm]
   Genes: none (spontaneous)

48. H2O transport via diffusion (periplasm) (H2Otpp)
   H2O [periplasm] <=> H2O [cytosol]
   Genes: WP_054813499.1 (can also be spontaneous)

49. Hexanoate transport via proton symport, reversible (periplasm) (HEXt2rpp)
   H+ [periplasm] + Hexanoate (n-C6:0) [periplasm] <=> H+ [cytosol] + Hexanoate (n-C6:0) [cytosol]

50. L-histidine transport via ABC system (periplasm) (HISabcpp), EC 3.6.3.21
   ATP [cytosol] + H2O [cytosol] + L-Histidine [periplasm] => ADP [cytosol] + H+ [cytosol] + L-Histidine [cytosol] + Phosphate [cytosol]
   Genes: WP_054812806.1 and WP_054812807.1

51. L-histidine reversible transport via proton symport (periplasm) (HISt2rpp)
   H+ [periplasm] + L-Histidine [periplasm] <=> H+ [cytosol] + L-Histidine [cytosol]

52. L-isoleucine transport via ABC system (periplasm) (ILEabcpp)
   ATP [cytosol] + H2O [cytosol] + L-Isoleucine [periplasm] => ADP [cytosol] + H+ [cytosol] + L-Isoleucine [cytosol] + Phosphate [cytosol]
   Genes: (WP_054811395.1 and WP_054811396.1 and WP_082392738.1 and WP_082392741.1) or (WP_054812704.1 and WP_054812705.1 and WP_054812706.1 and WP_082392738.1)

53. L-isoleucine reversible transport via proton symport (periplasm) (ILEt2rpp)
   H+ [periplasm] + L-Isoleucine [periplasm] <=> H+ [cytosol] + L-Isoleucine [cytosol]

54. Isethionate transport via ABC system (periplasm) (ISETACabcpp)
   ATP [cytosol] + H2O [cytosol] + Isethionic acid [periplasm] => ADP [cytosol] + H+ [cytosol] + Isethionic acid [cytosol] + Phosphate [cytosol]
   Genes: WP_054811365.1 and WP_054811366.1 and WP_082393093.1

55. Lactose transport via proton aniport (periplasm) (LCTSt3ipp)
   Lactose [cytosol] + H+ [periplasm] => H+ [cytosol] + Lactose [periplasm]
   Genes: WP_054812306.1 or WP_054814825.1

56. L-leucine transport via ABC system (periplasm) (LEUabcpp)
   ATP [cytosol] + H2O [cytosol] + L-Leucine [periplasm] => ADP [cytosol] + H+ [cytosol] + L-Leucine [cytosol] + Phosphate [cytosol]
   Genes: (WP_054811396.1 and WP_054812295.1 and WP_082392738.1) or (WP_054811395.1 and WP_054811396.1 and WP_082392738.1 and WP_082392741.1) or (WP_054812704.1 and WP_054812705.1 and WP_054812706.1 and WP_082392738.1)

57. Manganese (Mn+2) transport in via proton symport (periplasm) (MNt2pp)
   H+ [periplasm] + Mn2+ [periplasm] => H+ [cytosol] + Mn2+ [cytosol]
   Genes: WP_054815872.1

58. Ammonium transport out via K+ antiport (periplasm) (NH4t4pp)
   Potassium [cytosol] + Ammonium [periplasm] => Ammonium [cytosol] + Potassium [periplasm]
   Genes: WP_054816868.1

59. Phosphatidate transport via ABC system (n-C14:1, periplasm) (PA141abcpp)
   ATP [cytosol] + H2O [cytosol] + 1,2-ditetradec-7-enoyl-sn-glycerol 3-phosphate [cytosol] => ADP [cytosol] + H+ [cytosol] + Phosphate [cytosol] + 1,2-ditetradec-7-enoyl-sn-glycerol 3-phosphate [periplasm]
   Genes: WP_054813049.1 or WP_054815256.1 or WP_054816893.1

60. Phosphatidate transport via ABC system (n-C18:0, periplasm) (PA180abcpp)
   ATP [cytosol] + H2O [cytosol] + 1,2-dioctadecanoyl-sn-glycerol 3-phosphate [cytosol] => ADP [cytosol] + H+ [cytosol] + Phosphate [cytosol] + 1,2-dioctadecanoyl-sn-glycerol 3-phosphate [periplasm]
   Genes: WP_054813049.1 or WP_054815256.1 or WP_054816893.1

61. Phosphatidylethanolamine transport via ABC system (n-C12:0, periplasm) (PE120abcpp)
   ATP [cytosol] + H2O [cytosol] + Phosphatidylethanolamine (didodecanoyl, n-C12:0) [cytosol] => ADP [cytosol] + H+ [cytosol] + Phosphate [cytosol] + Phosphatidylethanolamine (didodecanoyl, n-C12:0) [periplasm]
   Genes: WP_054813049.1 or WP_054815256.1 or WP_054816893.1

62. Phosphatidylethanolamine transport via ABC system (n-C14:0, periplasm) (PE140abcpp)
   ATP [cytosol] + H2O [cytosol] + Phosphatidylethanolamine (ditetradecanoyl, n-C14:0) [cytosol] => ADP [cytosol] + H+ [cytosol] + Phosphate [cytosol] + Phosphatidylethanolamine (ditetradecanoyl, n-C14:0) [periplasm]
   Genes: WP_054813049.1 or WP_054815256.1 or WP_054816893.1

63. Phosphatidylethanolamine transport via ABC system (n-C14:1, periplasm) (PE141abcpp)
   ATP [cytosol] + H2O [cytosol] + Phosphatidylethanolamine (ditetradec-7-enoyl, n-C14:1) [cytosol] => ADP [cytosol] + H+ [cytosol] + Phosphate [cytosol] + Phosphatidylethanolamine (ditetradec-7-enoyl, n-C14:1) [periplasm]
   Genes: WP_054813049.1 or WP_054815256.1 or WP_054816893.1

64. Phosphatidylethanolamine transport via ABC system (n-C16:0, periplasm) (PE160abcpp)
   ATP [cytosol] + H2O [cytosol] + Phosphatidylethanolamine (dihexadecanoyl, n-C16:0) [cytosol] => ADP [cytosol] + H+ [cytosol] + Phosphate [cytosol] + Phosphatidylethanolamine (dihexadecanoyl, n-C16:0) [periplasm]
   Genes: WP_054813049.1 or WP_054815256.1 or WP_054816893.1

65. Phosphatidylethanolamine transport via ABC system (n-C16:1, periplasm) (PE161abcpp)
   ATP [cytosol] + H2O [cytosol] + Phosphatidylethanolamine (dihexadec-9enoyl, n-C16:1) [cytosol] => ADP [cytosol] + H+ [cytosol] + Phosphate [cytosol] + Phosphatidylethanolamine (dihexadec-9enoyl, n-C16:1) [periplasm]
   Genes: WP_054813049.1 or WP_054815256.1 or WP_054816893.1

66. Phosphatidylethanolamine transport via ABC system (n-C18:0, periplasm) (PE180abcpp)
   ATP [cytosol] + H2O [cytosol] + Phosphatidylethanolamine (dioctadecanoyl, n-C18:0) [cytosol] => ADP [cytosol] + H+ [cytosol] + Phosphate [cytosol] + Phosphatidylethanolamine (dioctadecanoyl, n-C18:0) [periplasm]
   Genes: WP_054813049.1 or WP_054815256.1 or WP_054816893.1

67. Phosphatidylethanolamine transport via ABC system (n-C18:1, periplasm) (PE181abcpp)
   ATP [cytosol] + H2O [cytosol] + Phosphatidylethanolamine (dioctadec-11-enoyl, n-C18:1) [cytosol] => ADP [cytosol] + H+ [cytosol] + Phosphate [cytosol] + Phosphatidylethanolamine (dioctadec-11-enoyl, n-C18:1) [periplasm]
   Genes: WP_054813049.1 or WP_054815256.1 or WP_054816893.1

68. Phosphatidylglycerol transport via ABC system (n-C12:0, periplasm) (PG120abcpp)
   ATP [cytosol] + H2O [cytosol] + Phosphatidylglycerol (didodecanoyl, n-C12:0) [cytosol] => ADP [cytosol] + H+ [cytosol] + Phosphate [cytosol] + Phosphatidylglycerol (didodecanoyl, n-C12:0) [periplasm]
   Genes: WP_054813049.1 or WP_054815256.1 or WP_054816893.1

69. Phosphatidylglycerol transport via ABC system (n-C14:0, periplasm) (PG140abcpp)
   ATP [cytosol] + H2O [cytosol] + Phosphatidylglycerol (ditetradecanoyl, n-C14:0) [cytosol] => ADP [cytosol] + H+ [cytosol] + Phosphate [cytosol] + Phosphatidylglycerol (ditetradecanoyl, n-C14:0) [periplasm]
   Genes: WP_054813049.1 or WP_054815256.1 or WP_054816893.1

70. Phosphatidylglycerol transport via ABC system (n-C14:1, periplasm) (PG141abcpp)
   ATP [cytosol] + H2O [cytosol] + Phosphatidylglycerol (ditetradec-7-enoyl, n-C14:1) [cytosol] => ADP [cytosol] + H+ [cytosol] + Phosphate [cytosol] + Phosphatidylglycerol (ditetradec-7-enoyl, n-C14:1) [periplasm]
   Genes: WP_054813049.1 or WP_054815256.1 or WP_054816893.1

71. Phosphatidylglycerol transport via ABC system (n-C16:0, periplasm) (PG160abcpp)
   ATP [cytosol] + H2O [cytosol] + Phosphatidylglycerol (dihexadecanoyl, n-C16:0) [cytosol] => ADP [cytosol] + H+ [cytosol] + Phosphate [cytosol] + Phosphatidylglycerol (dihexadecanoyl, n-C16:0) [periplasm]
   Genes: WP_054813049.1 or WP_054815256.1 or WP_054816893.1

72. Phosphatidylglycerol transport via ABC system (n-C16:1, periplasm) (PG161abcpp)
   ATP [cytosol] + H2O [cytosol] + Phosphatidylglycerol (dihexadec-9-enoyl, n-C16:1) [cytosol] => ADP [cytosol] + H+ [cytosol] + Phosphate [cytosol] + Phosphatidylglycerol (dihexadec-9-enoyl, n-C16:1) [periplasm]
   Genes: WP_054813049.1 or WP_054815256.1 or WP_054816893.1

73. Phosphatidylglycerol transport via ABC system (n-C18:0, periplasm) (PG180abcpp)
   ATP [cytosol] + H2O [cytosol] + Phosphatidylglycerol (dioctadecanoyl, n-C18:0) [cytosol] => ADP [cytosol] + H+ [cytosol] + Phosphate [cytosol] + Phosphatidylglycerol (dioctadecanoyl, n-C18:0) [periplasm]
   Genes: WP_054813049.1 or WP_054815256.1 or WP_054816893.1

74. Phosphatidylglycerol transport via ABC system (n-C18:1, periplasm) (PG181abcpp)
   ATP [cytosol] + H2O [cytosol] + Phosphatidylglycerol (dioctadec-11-enoyl, n-C18:1) [cytosol] => ADP [cytosol] + H+ [cytosol] + Phosphate [cytosol] + Phosphatidylglycerol (dioctadec-11-enoyl, n-C18:1) [periplasm]
   Genes: WP_054813049.1 or WP_054815256.1 or WP_054816893.1

75. Phosphatidylglycerophosphate transport via ABC system (n-C12:0, periplasm) (PGP120abcpp)
   ATP [cytosol] + H2O [cytosol] + Phosphatidylglycerophosphate (didodecanoyl, n-C12:0) [cytosol] => ADP [cytosol] + H+ [cytosol] + Phosphate [cytosol] + Phosphatidylglycerophosphate (didodecanoyl, n-C12:0) [periplasm]
   Genes: WP_054813049.1 or WP_054815256.1 or WP_054816893.1

76. Phosphatidylglycerophosphate transport via ABC system (n-C14:0, periplasm) (PGP140abcpp)
   ATP [cytosol] + H2O [cytosol] + Phosphatidylglycerophosphate (ditetradecanoyl, n-C14:0) [cytosol] => ADP [cytosol] + H+ [cytosol] + Phosphate [cytosol] + Phosphatidylglycerophosphate (ditetradecanoyl, n-C14:0) [periplasm]
   Genes: WP_054813049.1 or WP_054815256.1 or WP_054816893.1

77. Phosphatidylglycerophosphate transport via ABC system (n-C16:0, periplasm) (PGP160abcpp)
   ATP [cytosol] + H2O [cytosol] + Phosphatidylglycerophosphate (dihexadecanoyl, n-C16:0) [cytosol] => ADP [cytosol] + H+ [cytosol] + Phosphate [cytosol] + Phosphatidylglycerophosphate (dihexadecanoyl, n-C16:0) [periplasm]
   Genes: WP_054813049.1 or WP_054815256.1 or WP_054816893.1

78. Phosphatidylglycerophosphate transport via ABC system (n-C16:1, periplasm) (PGP161abcpp)
   ATP [cytosol] + H2O [cytosol] + Phosphatidylglycerophosphate (dihexadec-9-enoyl, n-C16:1) [cytosol] => ADP [cytosol] + H+ [cytosol] + Phosphate [cytosol] + Phosphatidylglycerophosphate (dihexadec-9-enoyl, n-C16:1) [periplasm]
   Genes: WP_054813049.1 or WP_054815256.1 or WP_054816893.1

79. Phosphatidylglycerophosphate transport via ABC system (n-C18:1, periplasm) (PGP181abcpp)
   ATP [cytosol] + H2O [cytosol] + Phosphatidylglycerophosphate (dioctadec-11-enoyl, n-C18:1) [cytosol] => ADP [cytosol] + H+ [cytosol] + Phosphate [cytosol] + Phosphatidylglycerophosphate (dioctadec-11-enoyl, n-C18:1) [periplasm]
   Genes: WP_054813049.1 or WP_054815256.1 or WP_054816893.1

80. Protoheme transport via ABC system (periplasm) (PHEMEabcpp), EC 3.6.3.41
   ATP [cytosol] + H2O [cytosol] + Protoheme [cytosol] => ADP [cytosol] + H+ [cytosol] + Phosphate [cytosol] + Protoheme [periplasm]

81. L-proline transport via ABC system (periplasm) (PROabcpp)
   ATP [cytosol] + H2O [cytosol] + L-Proline [periplasm] => ADP [cytosol] + H+ [cytosol] + Phosphate [cytosol] + L-Proline [cytosol]
   Genes: WP_054813135.1 and WP_054813136.1 and WP_082393001.1

82. L-proline reversible transport via proton symport (periplasm) (PROt2rpp)
   H+ [periplasm] + L-Proline [periplasm] <=> H+ [cytosol] + L-Proline [cytosol]
   Genes: WP_082393224.1

83. Putrescine transport via ABC system (periplasm) (PTRCabcpp), EC 3.6.3.31
   ATP [cytosol] + H2O [cytosol] + Putrescine [periplasm] => ADP [cytosol] + H+ [cytosol] + Phosphate [cytosol] + Putrescine [cytosol]
   Genes: WP_082393173.1

84. Pyridoxamine import (PYDAMtpp)
   Pyridoxamine [periplasm] => Pyridoxamine [cytosol]

85. Salmochelin S4 transport via ABC system periplasm (SALCHS4abcpp)
   ATP [cytosol] + H2O [cytosol] + Salmochelin-S4 [cytosol] => ADP [cytosol] + H+ [cytosol] + Phosphate [cytosol] + Salmochelin-S4 [periplasm]
   Genes: WP_082392813.1

86. Sulfoacetate transport via ABC system (periplasm) (SULFACabcpp)
   ATP [cytosol] + H2O [cytosol] + Sulfoacetate [periplasm] => ADP [cytosol] + H+ [cytosol] + Phosphate [cytosol] + Sulfoacetate [cytosol]
   Genes: WP_054811365.1 and WP_054811366.1 and WP_082393093.1

87. D Tartrate facilitated transport periplasm (TARTRDtpp)
   D-tartrate [periplasm] <=> D-tartrate [cytosol]

88. L-valine transport via ABC system (periplasm) (VALabcpp)
   ATP [cytosol] + H2O [cytosol] + L-Valine [periplasm] => ADP [cytosol] + H+ [cytosol] + Phosphate [cytosol] + L-Valine [cytosol]
   Genes: (WP_054811395.1 and WP_054811396.1 and WP_082392738.1 and WP_082392741.1) or (WP_054812704.1 and WP_054812705.1 and WP_054812706.1 and WP_082392738.1)

89. Arsenate reversible transport via symport (periplasm) (ASO4rt2rpp)
   H+ [periplasm] + Arsenate [periplasm] <=> Arsenate [cytosol] + H+ [cytosol]

90. Arsenate transporter via sodium antiport (periplasm) (ASO4t4pp)
   Arsenate [cytosol] + Sodium [periplasm] => Sodium [cytosol] + Arsenate [periplasm]
   Genes: WP_054811694.1

91. D-arabinose transport via proton symport (periplasm) (DARBt2rpp)
   H+ [periplasm] + D Arabinose [periplasm] => H+ [cytosol] + D Arabinose [cytosol]

92. D-arabinose transport via proton antiport (periplasm) (DARBt3ipp)
   H+ [periplasm] + D Arabinose [cytosol] => H+ [cytosol] + D Arabinose [periplasm]
   Genes: WP_054812306.1 or WP_054814825.1

93. Glutathione export via ABC system (cytoplasm to periplasm) (GTHRDabc2pp)
   ATP [cytosol] + Reduced glutathione [cytosol] + H2O [cytosol] => ADP [cytosol] + H+ [cytosol] + Phosphate [cytosol] + Reduced glutathione [periplasm]
   Genes: WP_054812015.1

94. Reduced glutathione via ABC system (periplasm) (GTHRDabcpp)
   ATP [cytosol] + H2O [cytosol] + Reduced glutathione [periplasm] => ADP [cytosol] + Reduced glutathione [cytosol] + H+ [cytosol] + Phosphate [cytosol]

95. L-lysine transport via ABC system (periplasm) (LYSabcpp), EC 3.6.3.21
   ATP [cytosol] + H2O [cytosol] + L-Lysine [periplasm] => ADP [cytosol] + H+ [cytosol] + L-Lysine [cytosol] + Phosphate [cytosol]
   Genes: WP_054812806.1 and WP_054812807.1

96. L-lysine transport out via proton antiport (cytoplasm to periplasm) (LYSt3pp)
   L-Lysine [cytosol] + H+ [periplasm] => H+ [cytosol] + L-Lysine [periplasm]
   Genes: WP_054816674.1

97. Melibiose transport in via symport (periplasm) (MELIBt2pp)
   H+ [periplasm] + Melibiose [periplasm] => H+ [cytosol] + Melibiose [cytosol]

98. Melibiose transport in via antiport (periplasm) (MELIBt3ipp)
   Melibiose [cytosol] + H+ [periplasm] => H+ [cytosol] + Melibiose [periplasm]
   Genes: WP_054812306.1 or WP_054814825.1

Genes: WP_054815695.1, WP_054813128.1, WP_054814239.1, WP_054812306.1, WP_054814825.1, WP_054812806.1, WP_054812807.1, WP_054811694.1, WP_054811478.1, WP_054811365.1, WP_054811366.1, WP_082393093.1, WP_054812133.1, WP_054813135.1, WP_054813136.1, WP_082393001.1, WP_082393224.1, WP_054814211.1, WP_054813459.1, WP_082392813.1, WP_054811511.1, WP_082393101.1, WP_054811520.1, WP_054814707.1, WP_082392966.1, WP_054812015.1, WP_054813499.1, WP_054811395.1, WP_054811396.1, WP_082392738.1, WP_082392741.1, WP_054812704.1, WP_054812705.1, WP_054812706.1, WP_054812295.1, WP_054816674.1, WP_054815872.1, WP_054816868.1, WP_054813049.1, WP_054815256.1, WP_054816893.1, WP_082393173.1